2609963.3 (emmamglass/ProbioticsAndWomensHealth): Glycerophospholipid metabolism
Organism: Haemophilus seminalis
11 reactions and 12 genes.
The model file names no subsystems; reactions are grouped by the subsystem or pathway that their identifiers have in BiGG, VMH, KEGG or MetaCyc, so a group may be only a fragment of its pathway.
Gene identifiers with a prefix, such as lst:LSS_02669, appear to be sequence matches in KEGG and can belong to other species.

1. Phsophatidyl-L-serine carboxy-lyase, EC 4.1.1.65
   ps_BS + H+ <=> Phosphatidylethanolamine + CO2  (cytosol)
   Genes: lst:LSS_02669 or hay:C3V42_02150

2. CDPethanolamine:1,2-diacylglycerol ethanolaminephosphotransferase, EC 2.7.8.1
   CDPethanolamine + 1,2-Diacyl-sn-glycerol <=> CMP + H+ + Phosphatidylethanolamine  (cytosol)

3. Glycerophosphodiester phosphodiesterase (Glycerophosphoethanolamine), EC 3.1.4.2, 3.1.4.46
   Glycerophosphoethanolamine + H2O => Aminoethanol + H+ + Glycerol-3-phosphate  (cytosol)
   Genes: hay:C3V42_04550

4. CDPdiacylglycerol:sn-glycerol-3-phosphate 3-phosphatidyltransferase, EC 2.7.8.5
   Glycerol-3-phosphate + CDP-diacylglycerol <=> CMP + H+ + Phosphatidylglycerophosphate  (cytosol)
   Genes: hhz:NCTC10839_01804

5. Phosphatidylglycerophosphate phosphohydrolase, EC 3.1.3.27
   Phosphatidylglycerophosphate + H2O <=> Phosphatidylglycerol + Phosphate  (cytosol)
   Genes: hin:HI1306 or hiu:HIB_02630

6. cardiolipin synthase, EC 2.7.8.-
   2 Phosphatidylglycerol <=> Glycerol + Cardiolipin  (cytosol)
   Genes: xph:XppCFBP6546_13635

7. RXN-6841, EC 1.1.5.3, 1.1.99.5
   FAD + Glycerol-3-phosphate <=> Glycerone-phosphate + FADH2  (cytosol)
   Genes: hay:C3V42_04570 or hhz:NCTC10839_00512 or hay:C3V42_04575

8. CTP:sn-glycerol-3-phosphate cytidylyltransferase, EC 2.7.7.39
   CTP + Glycerol-3-phosphate <=> PPi + CDPglycerol  (cytosol)

9. Sn-Glycero-3-Phosphocholine Glycerophosphohydrolase, EC 3.1.4.2, 3.1.4.46
   Glycerophosphocholine + H2O => Choline + H+ + Glycerol-3-phosphate  (cytosol)
   Genes: hay:C3V42_04550

10. CTP:phosphatidate cytidyltransferase, EC 2.7.7.41
   1,2-diacyl-sn-glycerol 3-phosphate + CTP <=> PPi + CDP-diacylglycerol  (cytosol)
   Genes: hay:C3V42_05795

11. S-adenosylmethionine:diacylglycerylhomoserine N-methyltransferase (diacylglyceryl-N,N,N-trimethylhomoserine-forming)
   DGHS + 3 S-Adenosyl-L-methionine <=> DGTS + 3 S-Adenosyl-homocysteine + 3 H+  (cytosol)
   Genes: six:BSY16_4387